One subsystem of 36807.3 (emmamglass/ProbioticsAndWomensHealth), a genome-scale metabolic model of Microbacterium laevaniformans: 18 reactions and 19 genes.
The model file names no subsystems; reactions are grouped by the subsystem or pathway that their identifiers have in BiGG, VMH, KEGG or MetaCyc, so a group may be only a fragment of its pathway.
The model names genes by KEGG entries, such as mhos:CXR34_12415. These are probably homologs, not this organism's own genes.

- 2-Oxoglutarate + L-Tyrosine ⇌ p-hydroxyphenylpyruvate + L-Glutamate in the cytosol. Tyrosine Transaminase (EC 2.6.1.1, 2.6.1.5, 2.6.1.57), encoded by mhos:CXR34_12415 or mhos:CXR34_04515 or mhos:CXR34_01520.
- 2-Polyprenyl-6-methoxy-1,4-benzoquinone + S-Adenosyl-L-methionine ⇌ 2-Polyprenyl-3-methyl-6-methoxy-1,4-benzoquinone + S-Adenosyl-homocysteine + H+ in the cytosol. R08774 (EC 2.1.1.201), encoded by cfl:Cfla_3576 or mhos:CXR34_03995.
- 2dmmq7 + S-Adenosyl-L-methionine ⇌ S-Adenosyl-homocysteine + H+ + mql7 in the cytosol. S-Adenosyl-L-Methione:Demethylmenaquinone Methyltransferase (EC 2.1.1.163), encoded by cfl:Cfla_3576 or mhos:CXR34_03995.
- Demethylmenaquinol + S-Adenosyl-L-methionine ⇌ S-Adenosyl-homocysteine + H+ + Menaquinol in the cytosol. S-adenosyl-L-methione:demethylmenaquinol methyltransferase (EC 2.1.1.163), encoded by cfl:Cfla_3576 or mhos:CXR34_03995.
- mql7 + NADH + H+ ⇌ Menaquinol + NAD in the cytosol. Nadh:Menaquinone Oxidoreductase (EC 1.6.5.2), encoded by pact:CA264_10595 or mhos:CXR34_05010 or mhos:CXR34_14385.
- 2-Octaprenyl-6-methoxy-1,4-benzoquinone + S-Adenosyl-L-methionine → 2-Octaprenyl-3-methyl-6-methoxy-1,4-benzoquinone + S-Adenosyl-homocysteine + H+ in the cytosol. rxn03397_c (EC 2.1.1.201), encoded by cfl:Cfla_3576 or mhos:CXR34_03995.
- Chorismate ⇌ Isochorismate in the cytosol. Menf (EC 5.4.4.2, 5.4.99.6), encoded by mhos:CXR34_03985.
- 2-Oxoglutarate + H+ + Isochorismate → 2-Succinyl-5-enolpyruvyl-6-hydroxy-3-cyclohexene-1-carboxylate + CO2 in the cytosol. Sephchc Synthase (EC 2.2.1.9), encoded by mhos:CXR34_03975.
- 2-Succinyl-5-enolpyruvyl-6-hydroxy-3-cyclohexene-1-carboxylate → Pyruvate + SHCHC in the cytosol. 5-Enolpyruvoyl-6-Hydroxy-2-Succinylcyclohex-3-Ene-1-Carboxylate Pyruvate-Lyase [(1R,6R)-6-Hydroxy-2-Succinylcyclohexa-2,4-Diene-1-Carboxylate-Forming] (EC 4.2.99.20), encoded by msd:MYSTI_04445.
- SHCHC → H2O + Succinylbenzoate in the cytosol. (1R,6R)-6-hydroxy-2-succinylcyclohexa-2,4-diene-1-carboxylate hydrolyase (2-succinylbenzoate-forming) (EC 4.2.1.113), encoded by mhos:CXR34_02140 or mhos:CXR34_03910.
- Succinylbenzoate + ATP + CoA → Succinylbenzoyl-CoA + PPi + AMP + H+ in the cytosol. O-Succinylbenzoate:CoA ligase (AMP-forming) (EC 6.2.1.26), encoded by mhos:CXR34_03955.
- H+ + Succinylbenzoyl-CoA ⇌ 1,4-Dihydroxy-2-naphthoyl-CoA + H2O in the cytosol. Naphthoate Synthase (EC 4.1.3.36), encoded by mhos:CXR34_03950.
- H2O + 1,4-Dihydroxy-2-naphthoyl-CoA → 1-4-Dihydroxy-2-naphthoate + CoA + H+ in the cytosol. 1,4-dihydroxy-2-naphthoyl-CoA hydrolase (EC 3.1.2.28), encoded by mhos:CXR34_11055.
- 1-4-Dihydroxy-2-naphthoate + Phytyl diphosphate → Demethylphylloquinone + CO2 + PPi + 2 H+ in the cytosol. rxn04673 (EC 2.5.1.-), encoded by mhos:CXR34_03960.
- Demethylphylloquinone + S-Adenosyl-L-methionine → Vitamin K1 + S-Adenosyl-homocysteine + H+ in the cytosol. rxn04674 (EC 2.1.1.163), encoded by cfl:Cfla_3576 or mhos:CXR34_03995.
- 2,3-Dimethyl-5-phytylquinol → gamma-Tocopherol in the cytosol. R07502 (EC 5.5.1.24), encoded by mhos:CXR34_15730.
- 2-Methyl-6-phytylquinol → delta-Tocopherol in the cytosol. R07503, encoded by mhos:CXR34_15730.
- 4-Hydroxybenzoyl-CoA + H2O → 4-Hydroxybenzoate + CoA + H+ in the cytosol. 4-Hydroxybenzoyl-CoA hydrolase (EC 3.1.2.23), encoded by pos:DT070_04460.

Subsystem: Ubiquinone and other terpenoid-quinone biosynthesis